One carbon pool by folate - Candidatus Methanospirare jalkutatii
KEGG pathway mjk00670
Organism: Candidatus Methanospirare jalkutatii (Prokaryotes > Archaea > Methanobacteriota > Methanospirare)
The steps and any description are KEGG's general ones. This genome's genes are matched to them by orthology.
Only part of this genome's gene assignments is listed here.
Class: Metabolism > Metabolism of cofactors and vitamins

## Reactions
* S-Adenosyl-L-homocysteine => L-Homocysteine. S-Adenosyl-L-homocysteine + H2O <=> Adenosine + L-Homocysteine (R00192, EC 3.13.2.1). Catalysed by adenosylhomocysteinase: ahcY (N2V74_02035), ahcY (N2V74_03825).
* 5,10-Methylenetetrahydrofolate <=> Tetrahydrofolate. 5,10-Methylenetetrahydrofolate + dUMP + NADPH + H+ <=> Tetrahydrofolate + dTMP + NADP+ (R06613, EC 2.1.1.148). Catalysed by thymidylate synthase (FAD): thyX (N2V74_01760), thyX (N2V74_04100).
